Protein sumoylation in Neurospora crassa OR74A

Class: Protein modification. Proteins placed by automatic annotation (unreviewed entries).

Other members. Genes: NCU03968 (Q7RZA1), NCU06213 (U9W4M7), NCU03526 (V5IMY0)
